seleno-amino acid biosynthesis (plants)

Organism: Aquilegia coerulea
Source: AcoeruleaCyc enzyme list, placed on PMN pathways by enzyme name (computationally predicted pathway/genome database)

Identifier: PWY-6936
Synonyms: Se-amino acid biosynthesis; L-selenocysteine and L-selenomethionine biosynthesis
Pathway class: Other Amino Acid Biosynthesis
Evidence in the reference record: computational

Summary (from the reference record of this pathway):
General Background Selenium is an essential micronutrient for animals and humans but has not yet been proven to be an essential micronutrient for land plants [PMID 11683552, 16307305]. There is evidence, however, of Chlamydomonas proteins that contains a selenocysteine residue suggesting that algal species might also require Se0 [PMID 17105189, 12110581]. The health requirement of Se0 for humans and animals can be met by crops and forage plants that contain selenocompounds. Helianthus annuus among the oilseed crops was shown to be a good source for this micronutrient [PMID 15012198]. In addition, there is evidence that certain seleno-compounds, including selenomethionine, have anti-carcinogenic properties [PMID 14748935]. Despite its importance as a micronutrient, higher concentrations of Se0 are toxic to humans, other animals, and plants largely because transporters and enzymes involved in sulfur and sulfo-compound metabolism can often erroneously substitute Se0 for sulfur and can misincorporate seleno-amino acids into proteins [PMID 21913064, 12753978, 16661781]. In general, plants take up both selenate and selenite from soil. A series of reduction steps converts selenate to selenide / hydrogen selenide and this is assimilated into the seleno-amino acids selenocysteine and selenomethionine [PMID 19309459]. In Se accumulator plants, these seleno-amino acids may be modified to create organic seleno-compounds for storage. Seasonal weeds like Silene gallica and Avena sterilis ludoviciana along with perennial weeds like Cirsium arvense employ this strategy and accumulate high amounts of Se0 [PMID 19800657]. Se accumulation can help to protect plants against attacks by prairie dogs, insects, and fungi (see refs in [PMID 21628258]). Other plants, like Arabidopsis thaliana col generate seleno-compounds as well, but rather than storing them, they transform them into less toxic volatile compounds such as dimethyl selenide (DMSe) that can then be released from the plants [PMID 10759525]. This process is also called phytovolatilization [PMID 19656903]. While these strategies directly benefit the plants that employ them, they can also be put to use for the phytoremediation of seleniferous soils that contain dangerously high amounts of Se0. Numerous insights into endogenous seleno-compound metabolism in plants have been gained through efforts to engineer plants that show improved selenium phytoremediation abilities [PMID 15005814, 19800657, 19893365, 17445958, 10759525]. About this pathway Selenocysteine formation likely parallels the cysteine biosynthetic pathway in plants, and may use many of the same enzymes.The first step in cysteine biosynthesis involes a serine acetyltransferase (SAT). While there is definite evidence of enzymes capable of producing O-acetyl-L-serine in Arabidopsis and many other plant species, these enzymes have not yet been explicitly linked to selenium metabolism in planta. In fact, when SAT activity is compared across different Astragalus species that accumulate vastly different levels of selenium, no correlation is detected [PMID 15941393]. Selenocysteine formation is likely to be catalyzed by O-acetyl-L-serine (thiol) lyase (OAS-TL) enzymes and selenocysteine production in the presence of O-acteyl-serine has been measured in a number of plants including including Pisum sativum (pea), clover, and several Astralagus species. This activity could be competitively inhibited by sulfur, and conversely, cysteine biosynthesis could be competetively inhibited by selenium, arguing that these reactions are catalyzed by the same enzymes. Direct evidence for OAS-TL-based production of selenocysteine has only been demonstrated in the bacteria Paracoccus denitrificans to date [PMID 14692], but it is likely that plant OAS-TLs catalyze this reaction, too. L-selenocystathionine production probably depends on the activity of the cystathionine synthase enzymes that play a comparable role in sulfate metabolism. Over-expression of an Arabidopsis CGS1 enzyme in Brassica juncea appears to increase flux through this pathway and leads to higher levels of volatile selenium compound production [PMID 14618405]. Evidence for activity of the next enzyme in the pathway, β-(seleno)cystathionine lyase can be detected in plant extracts from several species including selenium non-accumulators, such as spinach (see L-cystathione β-lyase / β L-selenocystathionase ), pea and Se accumulators, such as Astragalus bisulcatus. As seen for many other enzymes in this pathway, it is active with both the sulfur and selenium analogs. The final step toward selenomethionine biosynthesis could be catalyzed by at least three different types of enzymes if the proteins involved in methionine biosynthesis II also participate in selenomethionine (Se-Met) metabolism. For instance, E.coli has both cobalamin-dependent (2.1.1.13) and cobalamin-independent enzymes (2.1.1.14) that can catalyze the formation of Se-Met [PMID 11078203]. No cobalamin-independent candidates have been found in Arabidopsis. On the other hand, it does have three cobalamin-independent methionine synthases (see 2.1.14) which could also potentially accept selenohomocysteine, but their role in seleno-amino acid biosynthesis has not yet been tested [PMID 15024005]. These seleno-amino acids can be misincorporated during protein synthesis. To prevent this, selenium accumulating or hyperaccumulating plants typically transform them into non-coding seleno-amino acids, such as Se-methylselenocysteine or other related compounds. Non-accumulating plants employ a different strategy and further metabolize these seleno-amino acids into the production of volatile compounds that can be released into the atmosphere [PMID 16307305].

Reactions in order:
1. L-serine + acetyl-CoA => O-acetyl-L-serine + coenzyme A (EC 2.3.1.30; SERINE-O-ACETTRAN-RXN)
   enzyme: serine acetyltransferase, encoded by Aqcoe2G245900, Aqcoe6G183900, Aqcoe7G132300, Aqcoe1G385100
2. O-acetyl-L-serine + hydrogen selenide => L-selenocysteine + acetate + H+ (EC 2.5.1.47; RXN-12726)
   no enzyme is linked to this step in the database
3. L-selenocysteine + O-phospho-L-homoserine => phosphate + L-selenocystathionine (EC 2.5.1; RXN-12728)
   no enzyme is linked to this step in the database
4. L-selenocystathionine + H2O => seleno-L-homocysteine + pyruvate + ammonium (EC 4.4.1.13; RXN-12729)
   no enzyme is linked to this step in the database
5. seleno-L-homocysteine + 5-methyltetrahydropteroyl tri-L-glutamate => L-selenomethionine + tetrahydropteroyl tri-L-glutamate (EC 2.1.1.14; RXN-12730)
   no enzyme is linked to this step in the database

Genes (4): Aqcoe2G245900, Aqcoe6G183900, Aqcoe7G132300, Aqcoe1G385100
